Gut microbiome atlas model msp_1381: Reactions with no subsystem
Organism: Agathobaculum sp. Marseille-P4005 (metagenomic species pangenome msp_1381)
200 reactions.

reaction | equation | compartment | EC | gene rule | PMID
rxn00106: Triphosphate phosphohydrolase | Phosphate + PPi -> H2O + Triphosphate | cytosol | 3.6.1.25, 3.6.1.1 | - | -
rxn00104: ATP:polyphosphate phosphotransferase | ADP + H+ + Triphosphate -> ATP + PPi | cytosol | 2.7.4.1 | - | -
rxn10052: adenylate kinase (Inorganic triphosphate) | AMP + H+ + Triphosphate <-> ADP + PPi | cytosol | 2.7.4.3 | - | -
rxn00137: Adenosine 3',5'-bisphosphate 3'(2')-phosphohydrolase | H2O + Adenosine 3-5-bisphosphate -> Phosphate + AMP + H+ | cytosol | 3.1.3.7 | - | -
rxn00142: S-Adenosyl-L-homocysteine aminohydrolase | NH3 + S-Inosyl-L-homocysteine -> H2O + S-Adenosyl-homocysteine + H+ | cytosol | 3.5.4.28 | - | -
rxn09557: uroporphyrinogen methyltransferase | 2 S-Adenosyl-L-methionine + UroporphyrinogenIII <-> 2 S-Adenosyl-homocysteine + 4 H+ + Sirohydrochlorin | cytosol | 2.1.1.107 | - | -
rxn12221: sirohydrochlorin ferrochelatase | Fe2+ + Sirohydrochlorin <-> 2 H+ + Siroheme | cytosol | - | - | -
Biomass_Bacteria | 54.613 H2O + 59.98 ATP + 0.001787 NAD + 4.5e-05 NADH + 0.000335 NADPH + 0.000112 NADP + 0.000168 CoA + 0.01128 NH3 + 0.000223 FAD + 0.000223 Pyridoxal phosphate + 0.000223 S-Adenosyl-L-methionine + 0.000279 Acetyl-CoA + 0.2557 L-Glutamate + 0.000223 Heme + 0.003008 Mn2+ + 0.5953 Glycine + 0.003008 Zn2+ + 0.4991 L-Alanine + 0.2091 GTP + 0.3334 L-Lysine + 0.2342 L-Aspartate + 0.000223 GSH + 0.00376 Sulfate + 0.2874 L-Arginine + 0.1298 CTP + 0.2557 L-Glutamine + 0.2097 L-Serine + 0.000223 TPP + 0.003008 Cu2+ + 0.1493 L-Methionine + 0.1401 UTP + 0.004512 Ca2+ + 0.05523 L-Tryptophan + 0.18 L-Phenylalanine + 0.134 L-Tyrosine + 3.1e-05 Malonyl-CoA + 9.8e-05 Succinyl-CoA + 0.08899 L-Cysteine + 0.000223 Tetrahydrofolate + 0.004512 Cl- + 0.4378 L-Leucine + 0.02481 dATP + 0.03327 Putrescine + 0.0921 L-Histidine + 0.000223 5-10-Methylenetetrahydrofolate + 0.2148 L-Proline + 0.2342 L-Asparagine + 0.003008 Co2+ + 0.4119 L-Valine + 0.2465 L-Threonine + 0.000223 10-Formyltetrahydrofolate + 0.000223 Chorismate + 0.000223 Riboflavin + 0.02561 dGTP + 0.007519 Mg + 0.006744 Spermidine + 0.2823 L-Isoleucine + 0.000223 5-Methyltetrahydrofolate + 0.02561 dCTP + 0.02481 TTP + 0.000223 Siroheme + 5.5e-05 Bactoprenyl diphosphate + 0.006767 Fe2+ + 0.006767 fe3 + 0.001345 two linked disacharide tripeptide murein units (uncrosslinked, middle of chain) + 0.000605 two disacharide linked murein units, tripeptide crosslinked tetrapeptide (A2pm->D-ala) (middle of chain) + 0.005381 two linked disacharide tetrapeptide murein units (uncrosslinked, middle of chain) + 0.005448 two disacharide linked murein units, tetrapeptide corsslinked tetrapeptide (A2pm->D-ala) (middle of chain) + 0.000673 three disacharide linked murein units (tetrapeptide crosslinked tetrapeptide (A2pm->D-ala) & tetrapeptide corsslinked tetrapeptide (A2pm->D-ala)) (middle of chain) -> 59.81 ADP + 58.8062 Phosphate + 0.7498 PPi + 59.81 H+ + Biomass | cytosol | - | - | -
rxn00231: Acetamide amidohydrolase | H2O + Acetamide -> NH3 + Acetate | cytosol | 3.5.1.4 | - | -
rxn00551: Pyrophosphate:D-fructose-6-phosphate 1-phosphotransferase | PPi + D-fructose-6-phosphate -> Phosphate + H+ + D-fructose-1,6-bisphosphate | cytosol | 2.7.1.90 | - | -
rxn00743: Glycerone phosphate phosphohydrolase (alkaline optimum) | H2O + Glycerone-phosphate -> Phosphate + H+ + Glycerone | cytosol | 3.1.3.1 | - | -
rxn00909: 5-Methyltetrahyfrofolate:(acceptor) oxidoreductase | 5-10-Methylenetetrahydrofolate + FADH2 <-> FAD + 5-Methyltetrahydrofolate | cytosol | 1.5.1.20, 1.7.99.5 | - | -
rxn00955: S-(5-deoxy-D-ribos-5-yl)-L-homocysteine homocysteine-lyase | H2O + S-Ribosylhomocysteine -> D-Ribose + Homocysteine | cytosol | 4.4.1.21 | - | -
rxn01237: butanoate:NAD+ delta2-oxidoreductase | NADH + H+ + 2-Butenoate -> NAD + Butyrate | cytosol | 1.3.1.31 | - | -
rxn01503: succinyl-CoA:3-hydroxy-3-methylglutarate CoA-transferase | Succinyl-CoA + Meglutol <-> Succinate + HMG-CoA | cytosol | 2.8.3.13 | - | -
rxn01741: Shikimate:NADP+ 5-oxidoreductase | NADPH + H+ + 5-Dehydroshikimate -> NADP + Shikimate | cytosol | 1.1.1.25 | - | -
rxn02046: D-O-Phosphoserine phosphohydrolase | H2O + D-O-Phosphoserine -> Phosphate + H+ + D-Serine | cytosol | 3.1.3.3 | - | -
rxn02195: 3'-Ribonucleotide phosphohydrolase | H2O + 3'-Ribonucleotide -> Phosphate + H+ + Ribonucleoside | cytosol | 3.1.3.6 | - | -
rxn02454: Nucleoside-2',3'-cyclic-phosphate 3'-nucleotidohydrolase | H2O + 2',3'-Cyclic nucleotide -> Nucleoside 3'-phosphate | cytosol | 3.1.4.16 | - | -
rxn02495: beta-D-Galactosyl-1,4-beta-D-glucosylceramide | H2O + GA2 -> N-Acetyl-D-chondrosamine + LacCer | cytosol | 3.2.1.52 | - | -
rxn02632: (S,S)-Butane-2,3-diol:NAD+ oxidoreductase | NAD + (S,S)-2,3-Butanediol <-> NADH + H+ + (S)-Acetoin | cytosol | 1.1.1.76 | - | -
rxn02875: N-Acetylmuramoyl-Ala amidohydrolase | H2O + N-Acetylmuramoyl-Ala <-> L-Alanine + N-Acetyl-D-muramoate | cytosol | 3.5.1.28 | - | -
rxn01645: L-2,4-Diaminobutanoate:pyruvate aminotransferase | Pyruvate + L-2,4-Diaminobutyrate <-> L-Alanine + L-Aspartate4-semialdehyde | cytosol | 2.6.1.46 | - | -
rxn14346: N-Acetylmuramoyl-Ala amidohydrolase | H2O + N-Acetylmuramoyl-Ala <-> L-Alanine + N-Acetylmuramate | cytosol | 3.5.1.28 | - | -
rxn02922: Trihexosylceramide N-acetylhexosaminohydrolase | H2O + Globoside -> N-Acetyl-D-chondrosamine + Trihexosylceramide | cytosol | 3.2.1.52 | - | -
rxn02936: 3-Phospho-D-erythronate hydro-lyase | 3-Phospho-D-erythronate <-> H2O + Phosphoenol-4-deoxy-3-tetrulosonate | cytosol | 4.2.1.11 | - | -
rxn03282 | NAD + 5beta-Cholestane-3alpha,7alpha,26-triol <-> NADH + H+ + 3alpha,7alpha-Dihydroxy-5beta-cholestan-26-al | cytosol | 1.1.1.1 | - | -
rxn03372: ATP:adenylylsulfate 3'-phosphotransferase | ATP + Adenylylselenate <-> ADP + H+ + 3'-Phosphoadenylylselenate | cytosol | 2.7.1.25 | - | -
rxn03374: Selenocystathionine Lysteine-lyase (deaminating) | H2O + Selenocystathionine <-> NH3 + 2-Oxobutyrate + Selenocysteine | cytosol | 4.4.1.1 | - | -
rxn05940: 2-oxobutanoate:ferredoxin 2-oxidoreductase (CoA-propionylating) | CoA + 2-Oxobutyrate + Oxidizedferredoxin <-> CO2 + H+ + Propionyl-CoA + Reducedferredoxin | cytosol | 1.2.7.1, 1.2.7.2 | - | -
rxn05937: Ferredoxin:NADP+ oxidoreductase | NADP + H+ + Reducedferredoxin <-> NADPH + Oxidizedferredoxin | cytosol | 1.18.1.2 | - | -
rxn05938 | CoA + Pyruvate + Oxidizedferredoxin -> CO2 + Acetyl-CoA + H+ + Reducedferredoxin | cytosol | 1.2.7.1 | - | -
rxn01133: Acetyl-CoA:maltose O-acetyltransferase | Acetyl-CoA + Maltose -> CoA + Acetyl-maltose | cytosol | 2.3.1.79 | - | -
rxn02199: Acetyl-CoA:chloramphenicol O3-acetyltransferase | Acetyl-CoA + Chloramphenicol -> CoA + Chloramphenicol 3-acetate | cytosol | 2.3.1.28 | - | -
rxn06190: Acyl-CoA:beta-D-galactoside 6-acetyltransferase | Acetyl-CoA + beta-D-Galactoside -> CoA + 6-Acetyl-beta-D-galactoside | cytosol | 2.3.1.18 | - | -
rxn08607: D-glucose O-acetyltransferase | Acetyl-CoA + D-Glucose -> CoA + 6-Acetyl-D-glucose | cytosol | 2.3.1.79 | - | -
rxn05939: 2-oxoglutarate synthase (rev) | CO2 + H+ + Succinyl-CoA + Reducedferredoxin <-> CoA + 2-Oxoglutarate + Oxidizedferredoxin | cytosol | 1.2.7.3 | - | -
rxn11732 | NADH + 2-Oxoglutarate + H+ -> NAD + 2-Hydroxyglutarate | cytosol | 1.1.1.95 | - | -
rxn11943: D-Lysine:2-oxoglutarate aminotransferase | 2-Oxoglutarate + D-Lysine <-> L-Glutamate + 2-Oxo-6-aminocaproate | cytosol | 2.6.1.21 | - | -
rxn03406: Undecaprenyl-diphospho-N-acetylmuramoyl-(N-acetylglucosamine)- | ATP + NH3 + Undecaprenyl-diphospho-N-acetylmuramoyl-(N-acetylglucosamine)-L-alanyl-D-glutamyl-L-lysyl-D-alanyl-D-alanine -> ADP + Phosphate + H+ + Undecaprenyl-diphospho-N-acetylmuramoyl-(N-acetylglucosamine)-L-alanyl-D-glutaminyl-L-lysyl-D-alanyl-D-alanine | cytosol | 6.3.1.2 | - | -
rxn03409: Undecaprenyl-diphospho-N-acetylmuramoyl-(N-acetylglucosamine)- | ATP + NH3 + Undecaprenyl-diphospho-N-acetylmuramoyl--N-acetylglucosamine-L-ala-D-glu-meso-2-6-diaminopimeloyl-D-ala-D-ala -> ADP + Phosphate + H+ + Undecaprenyl-diphospho-N-acetylmuramoyl-(N-acetylglucosamine)-L-alanyl-D-glutaminyl-meso-2,6-diaminopimeloyl-D-alanyl-D-alanine | cytosol | 6.3.1.2 | - | -
rxn03548 | trans-3-Chloro-2-propene-1-ol -> 2 H+ + 3-Chloroallyl aldehyde | cytosol | 1.1.1.1 | - | -
rxn03549 | cis-3-Chloro-2-propene-1-ol -> 2 H+ + 3-Chloroallyl aldehyde | cytosol | 1.1.1.1 | - | -
rxn04676: D-xylulose-5-phosphate:thiamin diphosphate | TPP + D-Xylulose5-phosphate <-> Glyceraldehyde3-phosphate + 2-(1,2-Dihydroxyethyl)-TPP | cytosol | 2.2.1.1, 2.2.1.3 | - | -
rxn04678: D-Sedoheptulose-7-phosphate:thiamin diphosphate | TPP + Sedoheptulose7-phosphate <-> ribose-5-phosphate + 2-(1,2-Dihydroxyethyl)-TPP | cytosol | 2.2.1.1 | - | -
rxn04943: L-iditol:NAD+ 2-oxidoreductase | NADH + H+ + L-Sorbose -> NAD + L-Iditol | cytosol | 1.1.1.14 | - | -
rxn05030: di-trans,poly-cis-decaprenyl-diphosphate:isopentenyl-diphosphate | Isopentenyldiphosphate + all trans Decaprenyl diphosphate -> PPi + Bactoprenyl diphosphate | cytosol | 2.5.1.31 | - | -
rxn08958: murein polymerizing transglycosylase 2 (three linked units) | Undecaprenyl-diphospho-N-acetylmuramoyl--N-acetylglucosamine-L-ala-D-glu-meso-2-6-diaminopimeloyl-D-ala-D-ala + two linked disacharide pentapeptide murein units (uncrosslinked, middle of chain) <-> Bactoprenyl diphosphate + three linked disacharide pentapeptide murein units (uncrosslinked, middle of chain) | cytosol | - | - | -
rxn08889: murein crosslinking transpeptidase 1A:(A2pm->D-ala) (periplasm) | three linked disacharide pentapeptide murein units (uncrosslinked, middle of chain) <-> 2 D-Alanine + three disacharide linked murein units (pentapeptide crosslinked tetrapeptide (A2pm->D-ala) tetrapeptide corsslinked tetrapeptide (A2pm->D-ala)) (middle of chain) | cytosol | - | - | -
rxn08890: murein D,D-carboxypeptidase (murein5px4p) (periplasm) | H2O + two disacharide linked murein units, pentapeptide crosslinked tetrapeptide (A2pm->D-ala) (middle of chain) <-> D-Alanine + two disacharide linked murein units, tetrapeptide corsslinked tetrapeptide (A2pm->D-ala) (middle of chain) | cytosol | 3.4.16.4 | - | -
rxn08891: murein D,D-carboxypeptidase (murein5px4px4p) (periplasm) | H2O + three disacharide linked murein units (pentapeptide crosslinked tetrapeptide (A2pm->D-ala) tetrapeptide corsslinked tetrapeptide (A2pm->D-ala)) (middle of chain) <-> D-Alanine + three disacharide linked murein units (tetrapeptide crosslinked tetrapeptide (A2pm->D-ala) & tetrapeptide corsslinked tetrapeptide (A2pm->D-ala)) (middle of chain) | cytosol | 3.4.16.4 | - | -
rxn08892: murein D,D-carboxypeptidase (murein5p5p) (periplasm) | H2O + two linked disacharide pentapeptide murein units (uncrosslinked, middle of chain) <-> D-Alanine + two linked disacharide pentapeptide and tetrapeptide murein units (uncrosslinked, middle of chain) | cytosol | 3.4.16.4 | - | -
rxn08893: murein D,D-carboxypeptidase (murein5p4p) (periplasm) | H2O + two linked disacharide pentapeptide and tetrapeptide murein units (uncrosslinked, middle of chain) <-> D-Alanine + two linked disacharide tetrapeptide murein units (uncrosslinked, middle of chain) | cytosol | 3.4.16.4 | - | -
rxn08894: murein D,D-carboxypeptidase (murein5p3p) (periplasm) | H2O + two linked disacharide pentapeptide and tripeptide murein units (uncrosslinked, middle of chain) <-> D-Alanine + two linked disacharide tetrapeptide and tripeptide murein units (uncrosslinked, middle of chain) | cytosol | 3.4.16.4 | - | -
rxn08929: murein L,D-carboxypeptidase (murein4p3p) (periplasm) | H2O + two linked disacharide tetrapeptide and tripeptide murein units (uncrosslinked, middle of chain) <-> D-Alanine + two linked disacharide tripeptide murein units (uncrosslinked, middle of chain) | cytosol | 3.4.17.13 | - | -
rxn08897: murein D,D-endopeptidase (murein5px4p) (periplasm) | H2O + two disacharide linked murein units, pentapeptide crosslinked tetrapeptide (A2pm->D-ala) (middle of chain) <-> two linked disacharide pentapeptide and tetrapeptide murein units (uncrosslinked, middle of chain) | cytosol | - | - | -
rxn05050: 5'-ribonucleotide phosphohydrolase | H2O + 5'-Ribonucleotide -> Phosphate + H+ + Ribonucleoside | cytosol | 3.1.3.5 | - | -
rxn05269: G3POA_BS | Glycerol-3-phosphate + 0.1 Palmitoyl-CoA + 0.03 strcoa + 0.03 Myristoyl-CoA + 0.07 fa11coa + 0.17 fa12coa + 0.01 fa1coa + 0.2 fa3coa + 0.34 fa4coa + 0.05 fa6coa <-> CoA + 0.01 1ag3p_BS | cytosol | 2.3.1.15 | - | -
rxn10410: glycerol-3-phosphate O-acyltransferase | Glycerol-3-phosphate + 0.1 Palmitoyl-CoA + 0.03 strcoa + 0.03 Myristoyl-CoA + 0.07 Iso-C17:0 CoA + 0.17 Anteiso-C17:0 CoA + 0.01 Iso-C14:0 CoA + 0.2 Iso-C15:0 CoA + 0.34 Anteiso-C15:0 CoA + 0.05 Iso-C16:0 CoA <-> CoA + 0.01 1ag3p_BS | cytosol | 2.3.1.15 | - | -
rxn05733: cysteine synthase (Thiosulfate) | H2S2O3 + O-Acetyl-L-serine + trdrd -> Acetate + Sulfite + L-Cysteine + trdox | cytosol | 4.2.99.8, 2.5.1.47, 2.5.1.49 | - | -
rxn09631: thiazole phosphate synthesis (xylulose 5-phosphate), yeast-specific | Glycine + H+ + L-Cysteine + D-Xylulose5-phosphate + O-Acetyl-L-homoserine -> 3 H2O + CO2 + NH3 + Pyruvate + Acetate + GABA + 4-Methyl-5--2-phosphoethyl-thiazole | cytosol | - | - | -
rxn02650: (2S)-2-{[1-(R)-carboxyethyl]amino}pentanoate dehydrogenase (NAD+, | NADH + Pyruvate + H+ + L-Norvaline -> H2O + NAD + (2S)-2-{[1-(R)-Carboxyethyl]amino}pentanoate | cytosol | 1.5.1.28 | - | -
rxn06200: Phosphoenolpyruvate:protein-L-histidine N-pros-phosphotransferase | Pyruvate + H+ + Protein N-pros-phosphohistidine -> Phosphoenolpyruvate + Protein histidine | cytosol | 2.7.3.9 | - | -
rxn00411: CTP:pyruvate O2-phosphotransferase | Phosphoenolpyruvate + CDP -> Pyruvate + CTP | cytosol | 2.7.1.40 | - | -
rxn10951: PDH2 | CoA + Pyruvate + FMN + H+ -> CO2 + Acetyl-CoA + FMNH2 | cytosol | 1.2.7.1 | - | -
rxn11007: TMDSf | 5-10-Methylenetetrahydrofolate + dUMP + FMNH2 <-> FMN + Tetrahydrofolate + dTMP | cytosol | 2.1.1.45 | - | -
rxn90004 | Pyruvate + dCTP <-> Phosphoenolpyruvate + dCDP | cytosol | 2.7.1.40 | - | -
rxn00460: UTP:pyruvate O2-phosphotransferase | UDP + Phosphoenolpyruvate -> Pyruvate + UTP | cytosol | 2.7.1.40 | - | -
rxn90005 | Pyruvate + TTP <-> Phosphoenolpyruvate + dTDP | cytosol | 2.7.1.40 | - | -
rxn00517: ITP:pyruvate O2-phosphotransferase | Phosphoenolpyruvate + IDP -> Pyruvate + ITP | cytosol | 2.7.1.40 | - | -
rxn00557: ITP:D-fructose-6-phosphate 1-phosphotransferase | ITP + D-fructose-6-phosphate -> IDP + D-fructose-1,6-bisphosphate | cytosol | 2.7.1.11 | - | -
rxn08067: adentylate kinase (ITP) | AMP + ITP <-> ADP + IDP | cytosol | 2.7.4.3 | - | -
rxn01348: ITP:Sedoheptulose 7-phosphate 1-phosphotransferase | ITP + Sedoheptulose7-phosphate -> IDP + Sedoheptulose 1,7-bisphosphate | cytosol | 2.7.1.11 | - | -
rxn00556: UTP:D-fructose-6-phosphate 1-phosphotransferase | UTP + D-fructose-6-phosphate -> UDP + D-fructose-1,6-bisphosphate | cytosol | 2.7.1.11 | - | -
rxn01347: UTP:Sedoheptulose 7-phosphate 1-phosphotransferase | UTP + Sedoheptulose7-phosphate -> UDP + Sedoheptulose 1,7-bisphosphate | cytosol | 2.7.1.11 | - | -
rxn09614: mevalonate kinase (utp) | UTP + Mevalonic acid -> UDP + 5-phosphomevalonate | cytosol | 2.7.1.36 | - | -
rxn00554: CTP:D-fructose-6-phosphate 1-phosphotransferase | CTP + D-fructose-6-phosphate -> CDP + D-fructose-1,6-bisphosphate | cytosol | 2.7.1.11 | - | -
rxn01346: CTP:Sedoheptulose 7-phosphate 1-phosphotransferase | CTP + Sedoheptulose7-phosphate -> CDP + Sedoheptulose 1,7-bisphosphate | cytosol | 2.7.1.11 | - | -
rxn09237: ribonucleoside-triphosphate reductase (CTP) (flavodoxin) | CTP + flavodoxin (reduced) <-> H2O + dCTP + flavodoxin (oxidized) | cytosol | - | - | -
rxn08519: flavodoxin reductase (NADPH) | NADPH + H+ + flavodoxin (oxidized) <-> NADP + flavodoxin (reduced) | cytosol | 1.18.1.2 | - | -
rxn09235: ribonucleoside-triphosphate reductase (ATP) (flavodoxin) | ATP + flavodoxin (reduced) <-> H2O + dATP + flavodoxin (oxidized) | cytosol | - | - | -
rxn90003 | H+ + dATP + 3-Phosphoglycerate <-> dADP + 1,3-Bisphospho-D-glycerate | cytosol | 2.7.2.3 | - | -
rxn90002 | H+ + 3-Phosphoglycerate + dGTP <-> 1,3-Bisphospho-D-glycerate + dGDP | cytosol | 2.7.2.3 | - | -
rxn10003: phosphopantothenate-cysteine ligase | CTP + L-Cysteine + 4-phosphopantothenate -> Phosphate + H+ + CDP + (R)-4'-Phosphopantothenoyl-L-cysteine | cytosol | 6.3.2.5 | - | -
rxn05762: Chloride:hydrogen-peroxide oxidoreductase | H2O2 + 2 Cl- + 2 RH <-> 2 H2O + 2 RCl | cytosol | 1.11.1.10 | - | -
rxn13963: chloride:hydrogen-peroxide oxidoreductase | H2O2 + Cl- + RH <-> 2 H2O + RCl | cytosol | 1.11.1.10 | - | -
rxn05778 | NADH + NH3 + 2-Oxo acid -> H2O + NAD + alpha-Amino acid | cytosol | 1.4.1.1, 1.4.1.2, 1.4.1.3, 1.4.1.4, 1.4.1.5, 1.4.1.7, 1.4.1.8, 1.4.1.9, 1.4.1.10, 1.4.1.12, 1.4.1.15, 1.4.1.19, 1.4.1.20 | - | -
rxn05779 | NADPH + NH3 + 2-Oxo acid -> H2O + NADP + alpha-Amino acid | cytosol | 1.4.1.1, 1.4.1.2, 1.4.1.3, 1.4.1.4, 1.4.1.5, 1.4.1.7, 1.4.1.8, 1.4.1.9, 1.4.1.10, 1.4.1.12, 1.4.1.15, 1.4.1.19, 1.4.1.20 | - | -
rxn05856: 3-Acylpyruvate acylhydrolase | H2O + 3-Acylpyruvate -> Pyruvate + Carboxylic acid + H+ | cytosol | 3.7.1.5 | - | -
rxn05872: Secondary_alcohol:NAD+ oxidoreductase | NADH + H+ + Ketone -> NAD + Secondary alcohol | cytosol | 1.1.1.1 | - | -
rxn05874: Orthophosphoric-monoester phosphohydrolase (alkaline optimum) | H2O + Phosphate monoester -> Phosphate + Alcohol + H+ | cytosol | 3.1.3.1, 3.1.3.2 | - | -
rxn06108: NADH:ubiquinone oxidoreductase | NADH + H+ + Q -> NAD + QH2 | cytosol | 1.6.5.3 | - | -
rxn06181: ATP:[protein]-L-tyrosine O-phosphotransferase (receptor-type) | ATP + Protein tyrosine -> ADP + Protein tyrosine phosphate | cytosol | 2.7.10.1, 2.7.10.2, 2.7.12.1, 2.7.12.2 | - | -
rxn06285 | S-Adenosyl-L-methionine + DNA adenine -> S-Adenosyl-homocysteine + H+ + DNA 6-methylaminopurine | cytosol | 2.1.1.72 | - | -
rxn06485: tRNA-guanine:queuine tRNA-ribosyltransferase | Base Q + tRNA guanine -> H+ + Guanine + tRNA queuine | cytosol | 2.4.2.29 | - | -
rxn06522: Monocarboxylic acid amide amidohydrolase | H2O + Monocarboxylic acid amide -> NH3 + Carboxylic acid | cytosol | 3.5.1.4 | - | -
rxn06584: S-(2-Hydroxyacyl)glutathione hydrolase | H2O + S-(2-Hydroxyacyl)glutathione -> GSH + 2-Hydroxy carboxylate | cytosol | 3.1.2.6 | - | -
rxn06648: 2'-Deoxyribonucleoside triphosphate:oxydized-thioredoxin | Ribonucleoside triphosphate + trdrd -> H2O + 2'-Deoxyribonucleoside triphosphate + trdox | cytosol | 1.17.4.2 | - | -
rxn06889 | cis-3-Chloro-2-propene-1-ol -> 2 H+ + cis-3-Chloroallyl aldehyde | cytosol | 1.1.1.1 | - | -
rxn06958: rubredoxin:superoxide oxidoreductase | 2 H+ + O2- + Reduced rubredoxin <-> H2O2 + Oxidized rubredoxin | cytosol | 1.15.1.2 | - | -
rxn07056 | H2O + Amide -> NH3 + Carboxylic acid | cytosol | 3.5.1.1, 3.5.1.2, 3.5.1.3, 3.5.1.4, 3.5.1.5, 3.5.1.6, 3.5.1.12, 3.5.1.19, 3.5.1.20, 3.5.1.29, 3.5.1.30, 3.5.1.35, 3.5.1.38, 3.5.1.42, 3.5.1.43, 3.5.1.44 | - | -
rxn07452: FAD AMP-lyase (cyclic-FMN-forming) | AMP + Riboflavin cyclic-4',5'-phosphate -> FAD | cytosol | 4.6.1.15 | - | -
rxn07846 | 2 GTP <-> 2 PPi + cdiGMP | cytosol | 4.6.1.- | - | -
rxn07987: 3-oxoacyl-[acyl-carrier-protein] reductase (n-C12:1) | NADPH + H+ + 3-oxo-cis-dodec-5-enoyl-[acyl-carrier protein] -> NADP + (R)-3-hydroxy-cis-dodec-5-enoyl-[acyl-carrier protein] | cytosol | 1.1.1.100 | - | -
rxn07989: 3-oxoacyl-[acyl-carrier-protein] reductase (n-C14:1) | NADPH + H+ + 3-oxo-cis-myristol-7-eoyl-[acyl-carrier protein] -> NADP + (R)-3-hydroxy-cis-myristol-7-eoyl-[acyl-carrier protein] | cytosol | 1.1.1.100 | - | -
rxn07991: 3-oxoacyl-[acyl-carrier-protein] reductase (n-C16:1) | NADPH + H+ + 3-oxo-cis-palm-9-eoyl-[acyl-carrier protein] -> NADP + (R)-3-hydroxy-cis-palm-9-eoyl-[acyl-carrier protein] | cytosol | 1.1.1.100 | - | -
rxn07992: 3-oxoacyl-[acyl-carrier-protein] reductase (n-C18:0) | NADPH + H+ + 3-Oxooctadecanoyl-[acyl-carrier protein] -> NADP + R-3-Hydroxyoctadecanoyl-acyl-carrierprotein- | cytosol | 1.1.1.100 | - | -
rxn07993: 3-oxoacyl-[acyl-carrier-protein] reductase (n-C18:1) | NADPH + H+ + 3-oxo-cis-vacc-11-enoyl-[acyl-carrier protein] -> NADP + (R)-3-hydroxy-cis-vacc-11-enoyl-[acyl-carrier protein] | cytosol | 1.1.1.100 | - | -
rxn07994: 3-oxoacyl-[acyl-carrier-protein] reductase (n-C4:0) | NADPH + H+ + Acetoacetyl-ACP -> NADP + (R)-3-Hydroxyacyl-[acyl-carrier protein] | cytosol | 1.1.1.100 | - | -
rxn08129: Amylomaltase (maltohexaose) | Maltose + Maltohexaose <-> D-Glucose + Maltoheptaose | cytosol | 2.4.1.25 | - | -
rxn09502: Glucokinase | ATP + D-Glucose -> ADP + beta-D-Glucose 6-phosphate | cytosol | 2.7.1.2 | - | -
rxn08131: 4-amino-2-methyl-5-phosphomethylpyrimidine synthetase | H2O + NAD + AIR -> NADH + 2 Formate + 4 H+ + 4-Amino-5-phosphomethyl-2-methylpyrimidine | cytosol | - | - | -
rxn08294: diacylglycerol kinase (n-C12:0) | ATP + 1,2-Diacyl-sn-glycerol didodecanoyl -> ADP + 1,2-didodecanoyl-sn-glycerol 3-phosphate | cytosol | 2.7.1.107 | - | -
rxn08295: diacylglycerol kinase (n-C14:0) | ATP + 1,2-Diacyl-sn-glycerol ditetradecanoyl -> ADP + 1,2-ditetradecanoyl-sn-glycerol 3-phosphate | cytosol | 2.7.1.107 | - | -
rxn08296: diacylglycerol kinase (n-C14:1) | ATP + 1,2-Diacyl-sn-glycerol ditetradec-7-enoyl -> ADP + 1,2-ditetradec-7-enoyl-sn-glycerol 3-phosphate | cytosol | 2.7.1.107 | - | -
rxn08297: diacylglycerol kinase (n-C16:0) | ATP + 1,2-Diacyl-sn-glycerol dihexadecanoyl -> ADP + 1,2-dihexadecanoyl-sn-glycerol 3-phosphate | cytosol | 2.7.1.107 | - | -
rxn08298: diacylglycerol kinase (n-C16:1) | ATP + 1,2-Diacyl-sn-glycerol dihexadec-9-enoyl -> ADP + 1,2-dihexadec-9-enoyl-sn-glycerol 3-phosphate | cytosol | 2.7.1.107 | - | -
rxn08299: diacylglycerol kinase (n-C18:0) | ATP + 1,2-Diacyl-sn-glycerol dioctadecanoyl -> ADP + 1,2-dioctadecanoyl-sn-glycerol 3-phosphate | cytosol | 2.7.1.107 | - | -
rxn08300: diacylglycerol kinase (n-C18:1) | ATP + 1,2-Diacyl-sn-glycerol dioctadec-11-enoyl -> ADP + 1,2-dioctadec-11-enoyl-sn-glycerol 3-phosphate | cytosol | 2.7.1.107 | - | -
rxn08546: glycerol-3-phosphate acyltransferase (C12:0) | Glycerol-3-phosphate + Dodecanoyl-ACP -> ACP + 1-dodecanoyl-sn-glycerol 3-phosphate | cytosol | 2.3.1.15 | - | -
rxn08548: glycerol-3-phosphate acyltransferase (C14:1) | Glycerol-3-phosphate + Tetradecenoyl-ACP <-> ACP + 1-tetradec-7-enoyl-sn-glycerol 3-phosphate | cytosol | 2.3.1.15 | - | -
rxn08552: glycerol-3-phosphate acyltransferase (C18:1) | Glycerol-3-phosphate + Octadecenoyl-ACP <-> ACP + 1-octadec-11-enoyl-sn-glycerol 3-phosphate | cytosol | 2.3.1.15 | - | -
rxn08547: glycerol-3-phosphate acyltransferase (C14:0) | Glycerol-3-phosphate + Myristoyl-ACP -> ACP + 1-tetradecanoyl-sn-glycerol 3-phosphate | cytosol | 2.3.1.15 | - | -
rxn08549: glycerol-3-phosphate acyltransferase (C16:0) | Glycerol-3-phosphate + Palmitoyl-ACP -> ACP + 1-hexadecanoyl-sn-glycerol 3-phosphate | cytosol | 2.3.1.15 | - | -
rxn08550: glycerol-3-phosphate acyltransferase (C16:1) | Glycerol-3-phosphate + Hexadecenoyl-ACP -> ACP + 1-hexadec-9-enoyl-sn-glycerol 3-phosphate | cytosol | 2.3.1.15 | - | -
rxn08551: glycerol-3-phosphate acyltransferase (C18:0) | Glycerol-3-phosphate + Octadecanoyl-ACP -> ACP + 1-octadecanoyl-sn-glycerol 3-phosphate | cytosol | 2.3.1.15 | - | -
rxn08582: aldose-1-epimerase | beta D-Galactose <-> Galactose | cytosol | 5.1.3.3 | - | -
rxn08857: Lysyl-tRNA synthetase | ATP + L-Lysine + H+ + tRNA(Lys) -> PPi + AMP + L-Lysine-tRNA (Lys) | cytosol | 6.1.1.6 | - | -
rxn08926: murein L,D-carboxypeptidase (murein5px4p) (periplasm) | H2O + two disacharide linked murein units, pentapeptide crosslinked tetrapeptide (A2pm->D-ala) (middle of chain) <-> Ala-Ala + two disacharide linked murein units, tripeptide crosslinked tetrapeptide (A2pm->D-ala) (middle of chain) | cytosol | 3.4.17.13 | - | -
rxn08928: murein L,D-carboxypeptidase (murein5p5p) (periplasm) | H2O + two linked disacharide pentapeptide murein units (uncrosslinked, middle of chain) <-> Ala-Ala + two linked disacharide pentapeptide and tripeptide murein units (uncrosslinked, middle of chain) | cytosol | 3.4.17.13 | - | -
rxn09010: 5'-nucleotidase (dIMP) | H2O + dIMP -> Phosphate + H+ + Deoxyinosine | cytosol | 3.1.3.5 | - | -
rxn09016: Nucleoside triphosphate tripolyhydrolase | H2O + GTP -> H+ + Guanosine + Triphosphate | cytosol | 3.1.5.1 | - | -
rxn09108: Phosphatidylglycerol synthase (n-C12:0) | Glycerol-3-phosphate + CDP-1,2-didodecanoylglycerol <-> CMP + Phosphatidylglycerophosphate didodecanoyl | cytosol | 2.7.8.5 | - | -
rxn09109: Phosphatidylglycerol synthase (n-C14:0) | Glycerol-3-phosphate + CDP-1,2-ditetradecanoylglycerol <-> CMP + Phosphatidylglycerophosphate ditetradecanoyl | cytosol | 2.7.8.5 | - | -
rxn09110: Phosphatidylglycerol synthase (n-C14:1) | Glycerol-3-phosphate + CDP-1,2-ditetradec-7-enoylglycerol <-> CMP + Phosphatidylglycerophosphate ditetradec-7-enoyl | cytosol | 2.7.8.5 | - | -
rxn09111: Phosphatidylglycerol synthase (n-C16:0) | Glycerol-3-phosphate + CDP-1,2-dihexadecanoylglycerol -> CMP + Phosphatidylglycerophosphate dihexadecanoyl | cytosol | 2.7.8.5 | - | -
rxn09112: Phosphatidylglycerol synthase (n-C16:1) | Glycerol-3-phosphate + CDP-1,2-dihexadec-9-enoylglycerol <-> CMP + Phosphatidylglycerophosphate dihexadec-9-enoyl | cytosol | 2.7.8.5 | - | -
rxn09113: Phosphatidylglycerol synthase (n-C18:0) | Glycerol-3-phosphate + CDP-1,2-dioctadecanoylglycerol <-> CMP + Phosphatidylglycerophosphate dioctadecanoyl | cytosol | 2.7.8.5 | - | -
rxn09114: Phosphatidylglycerol synthase (n-C18:1) | Glycerol-3-phosphate + CDP-1,2-dioctadec-11-enoylglycerol <-> CMP + Phosphatidylglycerophosphate dioctadec-11-enoyl | cytosol | 2.7.8.5 | - | -
rxn09176: polyphosphate kinase | ATP + Phosphate + H+ <-> ADP + PPi | cytosol | 2.7.4.1 | - | -
rxn09205: Phosphatidylserine syntase (n-C12:0) | L-Serine + CDP-1,2-didodecanoylglycerol -> CMP + H+ + phosphatidylserine didodecanoyl | cytosol | 2.7.8.8 | - | -
rxn09206: Phosphatidylserine syntase (n-C14:0) | L-Serine + CDP-1,2-ditetradecanoylglycerol -> CMP + H+ + phosphatidylserine ditetradecanoyl | cytosol | 2.7.8.8 | - | -
rxn09207: Phosphatidylserine syntase (n-C14:1) | L-Serine + CDP-1,2-ditetradec-7-enoylglycerol -> CMP + H+ + phosphatidylserine ditetradec-7-enoyl | cytosol | 2.7.8.8 | - | -
rxn09208: Phosphatidylserine syntase (n-C16:0) | L-Serine + CDP-1,2-dihexadecanoylglycerol -> CMP + H+ + phosphatidylserine dihexadecanoyl | cytosol | 2.7.8.8 | - | -
rxn09209: Phosphatidylserine syntase (n-C16:1) | L-Serine + CDP-1,2-dihexadec-9-enoylglycerol -> CMP + H+ + phosphatidylserine dihexadec-9-enoyl | cytosol | 2.7.8.8 | - | -
rxn09210: Phosphatidylserine syntase (n-C18:0) | L-Serine + CDP-1,2-dioctadecanoylglycerol -> CMP + H+ + phosphatidylserine dioctadecanoyl | cytosol | 2.7.8.8 | - | -
rxn09211: Phosphatidylserine syntase (n-C18:1) | L-Serine + CDP-1,2-dioctadec-11-enoylglycerol -> CMP + H+ + phosphatidylserine dioctadec-11-enoyl | cytosol | 2.7.8.8 | - | -
rxn09340: UDP-N-acetyl-D-galactosamine pyrophosphohydrolase (periplasm) | H2O + UDP-N-acetyl-D-galactosamine -> UMP + N-Acetyl-D-galactosamine 1-phosphate | cytosol | 3.6.1.45 | - | -
rxn09341: UDP-N-acetyl-D-glucosamine pyrophosphohydrolase (periplasm) | H2O + UDP-N-acetylglucosamine -> UMP + N-Acetyl-D-glucosamine1-phosphate | cytosol | 3.6.1.45 | - | -
rxn09348: UDPgalactose pyrophosphohydrolase | H2O + UDP-galactose -> UMP + D-Galactose 1-phosphate | cytosol | 3.6.1.45 | - | -
rxn09355: UDP-D-glucuronate pyrophosphohydrolase (periplasm) | H2O + UDPglucuronate -> UMP + D-Glucuronate 1-phosphate | cytosol | 3.6.1.45 | - | -
rxn09395: L-sorbitol dehydrogenase (L-sorbose-producing) | NADH + H+ + L-Sorbose -> NAD + D-Gulitol | cytosol | 1.1.1.14 | - | -
rxn09399: 1,4-alpha-glucan branching enzyme | Amylose <-> Glycogen | cytosol | 2.4.1.18 | - | -
rxn05740: cpd00155 phosphorylase | Phosphate + H+ + Glycogen <-> Glucose-1-phosphate + glycogen(n-1) | cytosol | 2.4.1.1 | - | -
rxn10363: glycogen phosphorylase | Phosphate + H+ + branching glycogen <-> Glucose-1-phosphate + glycogen(n-1)branch | cytosol | 2.4.1.1 | - | -
rxn08615: glycogen synthase (ADPGlc) | ADPglucose + glycogen(n-1) <-> ADP + Glycogen | cytosol | 2.4.1.21 | - | -
rxn08605: 1,4-alpha-glucan branching enzyme (glycogen -> bglycogen) | Glycogen <-> branching glycogen | cytosol | 2.4.1.18 | - | -
rxn09952: alpha-amylase | Starch <-> Dextrin | cytosol | 3.2.1.1 | - | -
rxn09995: xylan 1,4-beta-xylosidase | H2O + 1,4-beta-D-Xylan <-> Xylose | cytosol | 3.2.1.37 | - | -
rxn10060: NAD kinase (dTTP) | NAD + TTP -> NADP + dTDP | cytosol | 2.7.1.23 | - | -
rxn10111: Phosphatidylserine syntase (Ecoli) | L-Serine + CDP-diacylglycerol -> CMP + phosphatidylserine (Ecoli) | cytosol | 2.7.8.8 | - | -
rxn10202: palmitoyl-glycerol-3-phosphate O-acyltransferase | Glycerol-3-phosphate + Palmitoyl-CoA -> CoA + 1-hexadecanoyl-sn-glycerol 3-phosphate | cytosol | 2.3.1.15 | - | -
rxn10203: myristoyl-glycerol-3-phosphate O-acyltransferase | Glycerol-3-phosphate + Myristoyl-CoA -> CoA + 1-tetradecanoyl-sn-glycerol 3-phosphate | cytosol | 2.3.1.15 | - | -
rxn10205: isoheptadecanoyl-glycerol-3-phosphate O-acyltransferase | Glycerol-3-phosphate + fa11coa -> CoA + 1-isoheptadecanoyl-sn-glycerol 3-phosphate | cytosol | 2.3.1.15 | - | -
rxn10206: anteisoheptadecanoyl-glycerol-3-phosphate O-acyltransferase | Glycerol-3-phosphate + fa12coa -> CoA + 1-anteisoheptadecanoyl-sn-glycerol 3-phosphate | cytosol | 2.3.1.15 | - | -
rxn10207: isotetradecanoyl-glycerol-3-phosphate O-acyltransferase | Glycerol-3-phosphate + fa1coa -> CoA + 1-isotetradecanoyl-sn-glycerol 3-phosphate | cytosol | 2.3.1.15 | - | -
rxn10208: isopentadecanoyl-glycerol-3-phosphate O-acyltransferase | Glycerol-3-phosphate + fa3coa -> CoA + 1-isopentadecanoyl-sn-glycerol 3-phosphate | cytosol | 2.3.1.15 | - | -
rxn10209: anteisopentadecanoyl-glycerol-3-phosphate O-acyltransferase | Glycerol-3-phosphate + fa4coa -> CoA + 1-anteisopentadecanoyl-sn-glycerol 3-phosphate | cytosol | 2.3.1.15 | - | -
rxn10210: isohexadecanoyl-glycerol-3-phosphate O-acyltransferase | Glycerol-3-phosphate + fa6coa -> CoA + 1-isohexadecanoyl-sn-glycerol 3-phosphate | cytosol | 2.3.1.15 | - | -
rxn10226: isoheptadecanoyl-CDPdiacylglycerol-serine O-phosphatidyltransferase | L-Serine + CDP-1,2-diisoheptadecanoylglycerol -> CMP + H+ + Diisoheptadecanoylphosphatidylserine | cytosol | 2.7.8.8 | - | -
rxn10227: anteisoheptadecanoyl-CDPdiacylglycerol-serine O-phosphatidyltransferase | L-Serine + CDP-1,2-dianteisoheptadecanoylglycerol -> CMP + H+ + Dianteisoheptadecanoylphosphatidylserine | cytosol | 2.7.8.8 | - | -
rxn10228: isotetradecanoyl-CDPdiacylglycerol-serine O-phosphatidyltransferase | L-Serine + CDP-1,2-diisotetradecanoylglycerol -> CMP + H+ + Diisotetradecanoylphosphatidylserine | cytosol | 2.7.8.8 | - | -
rxn10229: isopentadecanoyl-CDPdiacylglycerol-serine O-phosphatidyltransferase | L-Serine + CDP-1,2-diisopentadecanoylglycerol -> CMP + H+ + Diisopentadecanoylphosphatidylserine | cytosol | 2.7.8.8 | - | -
rxn10230: anteisopentadecanoyl-CDPdiacylglycerol-serine O-phosphatidyltransferase | L-Serine + CDP-1,2-dianteisopentadecanoylglycerol -> CMP + H+ + Dianteisopentadecanoylphosphatidylserine | cytosol | 2.7.8.8 | - | -
rxn10231: isohexadecanoyl-CDPdiacylglycerol-serine O-phosphatidyltransferase | L-Serine + CDP-1,2-diisohexadecanoylglycerol -> CMP + H+ + Diisohexadecanoylphosphatidylserine | cytosol | 2.7.8.8 | - | -
rxn10253: isoheptadecanoyl-Diacylglycerol kinase | ATP + 1,2-Diisoheptadecanoyl-sn-glycerol -> ADP + 1,2-diisoheptadecanoyl-sn-glycerol 3-phosphate | cytosol | 2.7.1.107 | - | -
rxn10254: anteisoheptadecanoyl-Diacylglycerol kinase | ATP + 1,2-Dianteisoheptadecanoyl-sn-glycerol -> ADP + 1,2-dianteisoheptadecanoyl-sn-glycerol 3-phosphate | cytosol | 2.7.1.107 | - | -
rxn10255: isotetradecanoyl-Diacylglycerol kinase | ATP + 1,2-Diisotetradecanoyl-sn-glycerol -> ADP + 1,2-diisotetradecanoyl-sn-glycerol 3-phosphate | cytosol | 2.7.1.107 | - | -
rxn10256: isopentadecanoyl-Diacylglycerol kinase | ATP + 1,2-Diisopentadecanoyl-sn-glycerol -> ADP + 1,2-diisopentadecanoyl-sn-glycerol 3-phosphate | cytosol | 2.7.1.107 | - | -
rxn10257: anteisopentadecanoyl-Diacylglycerol kinase | ATP + 1,2-Dianteisopentadecanoyl-sn-glycerol -> ADP + 1,2-dianteisopentadecanoyl-sn-glycerol 3-phosphate | cytosol | 2.7.1.107 | - | -
rxn10258: isohexadecanoyl-Diacylglycerol kinase | ATP + 1,2-Diisohexadecanoyl-sn-glycerol -> ADP + 1,2-diisohexadecanoyl-sn-glycerol 3-phosphate | cytosol | 2.7.1.107 | - | -
rxn10259: isoheptadecanoyl-CDPdiacylglycerol:sn-glycerol-3-phosphate 3-phosphatidyltransferase | Glycerol-3-phosphate + CDP-1,2-diisoheptadecanoylglycerol -> CMP + Diisoheptadecanoylphosphatidylglycerophosphate | cytosol | 2.7.8.5 | - | -
rxn10260: anteisoheptadecanoyl-CDPdiacylglycerol:sn-glycerol-3-phosphate 3-phosphatidyltransferase | Glycerol-3-phosphate + CDP-1,2-dianteisoheptadecanoylglycerol -> CMP + Dianteisoheptadecanoylphosphatidylglycerophosphate | cytosol | 2.7.8.5 | - | -
rxn10261: isotetradecanoyl-CDPdiacylglycerol:sn-glycerol-3-phosphate 3-phosphatidyltransferase | Glycerol-3-phosphate + CDP-1,2-diisotetradecanoylglycerol -> CMP + Diisotetradecanoylphosphatidylglycerophosphate | cytosol | 2.7.8.5 | - | -
rxn10262: isopentadecanoyl-CDPdiacylglycerol:sn-glycerol-3-phosphate 3-phosphatidyltransferase | Glycerol-3-phosphate + CDP-1,2-diisopentadecanoylglycerol -> CMP + Diisopentadecanoylphosphatidylglycerophosphate | cytosol | 2.7.8.5 | - | -
rxn10263: anteisopentadecanoyl-CDPdiacylglycerol:sn-glycerol-3-phosphate 3-phosphatidyltransferase | Glycerol-3-phosphate + CDP-1,2-dianteisopentadecanoylglycerol -> CMP + Dianteisopentadecanoylphosphatidylglycerophosphate | cytosol | 2.7.8.5 | - | -
rxn10264: isohexadecanoyl-CDPdiacylglycerol:sn-glycerol-3-phosphate 3-phosphatidyltransferase | Glycerol-3-phosphate + CDP-1,2-diisohexadecanoylglycerol -> CMP + Diisohexadecanoylphosphatidylglycerophosphate | cytosol | 2.7.8.5 | - | -
rxn10790: Ferrochelatase | Protoporphyrin + Iron(II) mycobactin T <-> Heme + 2 H+ + mycobactin T | cytosol | - | - | -
rxn12218: ferrochelatase | Fe2+ + Protoporphyrin <-> Heme + 2 H+ | cytosol | - | - | -
rxn10798: Mycobactin Fe transfer | Iron(II) mycobactin T <-> Fe2+ + mycobactin T | cytosol | - | - | -
rxn11548: S-Adenosyl-L-methionine:tRNA (guanine-N1-)-methyltransferase | S-Adenosyl-L-methionine + tRNA guanine -> S-Adenosyl-homocysteine + H+ + tRNA containing N1-methylguanine | cytosol | 2.1.1.31 | - | -
rxn11599 | H2O + Penicillin G -> H+ + Benzylpenicilloic acid | cytosol | 3.5.2.6 | - | -
rxn13420: 3-Hydroxybutyryl-CoA-hydratase | H2O + Crotonyl-CoA <-> 3-Hydroxybutyryl-CoA | cytosol | - | - | -
rxn13421: 3-Hydroxybutyryl-CoA-reductase | NAD + 3-Hydroxybutyryl-CoA <-> NADH + H+ + Acetoacetyl-CoA | cytosol | - | - | -
rxn13705: ferredoxin-NADP reductase | NADP + H+ + ferrodoxin (reduced form 4:2) <-> NADPH + ferrodoxin (oxidized form 4:2) | cytosol | 1.18.1.2 | - | -
rxn13906: Spermidine dehydrogenase | 4-Aminobutanal + 1,3-Propanediamine + FADH2 -> H2O + FAD + Spermidine | cytosol | - | - | -
rxn13936: Peptidoglycan subunit synthesis | 2 Undecaprenyl-diphospho-N-acetylmuramoyl--N-acetylglucosamine-L-ala-D-glu-meso-2-6-diaminopimeloyl-D-ala-D-ala -> 2 H+ + 2 Bactoprenyl diphosphate + two linked disacharide pentapeptide murein units (uncrosslinked, middle of chain) | cytosol | - | - | -
rxn14399: N-acyl-L-homoserine-lactone lactonohydrolase | H2O + N-Acyl-L-homoserine lactone <-> N-Acyl-L-homoserine | cytosol | 3.1.1.81 | - | -
rxn06195: S-Adenosyl-L-methionine:protein-L-glutamate O-methyltransferase | S-Adenosyl-L-methionine + Protein glutamate -> S-Adenosyl-homocysteine + Protein glutamate methyl ester | cytosol | 2.1.1.80 | - | -
rxn06196: Protein-L-glutamate-O4-methyl-ester acylhydrolase | H2O + Protein glutamate methyl ester <-> H+ + Methanol + Protein glutamate | cytosol | 3.1.1.61 | - | -